Organism: Mus musculus (translated from human by orthology)

Regulation collected from pathway and interaction resources:
Cdk2 (Cyclin-dependent kinase 2) activates [this gene product] [HINT, HPRD, PhosphoSite, SIGNOR, Wang, dbPTM, iPTMnet; PMID 10995387, 9472014]
E2f1 (Transcription factor E2F1) activates [this gene product] [ACSN, SPIKE; PMID 12665581, 18319725]
E2f2 (Transcription factor E2F2) activates [this gene product] [ACSN, SPIKE; PMID 12665581, 18319725]
E2f3 activates [this gene product] [ACSN, SPIKE; PMID 12665581, 18319725]
E2f4 (Transcription factor E2F4) inhibits [this gene product] [ACSN, SPIKE; PMID 12665581, 18319725]
Atm (Serine-protein kinase ATM) acts on [this gene product] [SPIKE; PMID 17525332]
E2f1 (Transcription factor E2F1) induces transcription of [this gene product] [Pavlidis2021, TFactS, TRRUST, DoRothEA confidence A; PMID 12527885, 12665581]
Ar (Androgen receptor) regulates transcription of [this gene product] [DoRothEA-reviews, DoRothEA confidence A; PMID 17721441]
E2f4 (Transcription factor E2F4) induces transcription of [this gene product] [PAZAR, TFactS, DoRothEA confidence A; PMID 12665581]
Foxp3 (Forkhead box protein P3) regulates transcription of [this gene product] [HTRIdb; PMID 20554955]
Hes1 (Transcription factor HES-1) represses transcription of [this gene product] [Pavlidis2021; PMID 15467735]
Phosphorylation at Ser1100 by Cdk2 [PhosphoSite, dbPTM; PMID 10995387]
Phosphorylation at Thr1264 by Cdk2 [SIGNOR; PMID 10995387]
Phosphorylation at Thr1343 by Cdk2 [SIGNOR; PMID 10995387]
Binding partners, no direction known: Ccne1 [BioGRID, LMPID; PMID 15555599, 10995387]

Target: Npat
Identifier: Q8BMA5
Protein name: Protein NPAT